Aminoacyl-tRNA biosynthesis - Fidelibacter multiformis
KEGG pathway fml00970
Organism: Fidelibacter multiformis (Prokaryotes > Bacteria > Fidelibacterota > Fidelibacter)
Derived from the reference map by orthology, which does not show that the pathway is active here.
Only part of this genome's gene assignments is listed here.
Class: Genetic Information Processing > Translation

[Reactions]
- L-Tyrosine => L-Tyrosyl-tRNA(Tyr). ATP + L-Tyrosine + tRNA(Tyr) <=> AMP + Diphosphate + L-Tyrosyl-tRNA(Tyr) (R02918, EC 6.1.1.1). Catalysed by tyrosyl-tRNA synthetase: tyrS (FMIA91_01550).
- L-Alanine => L-Alanyl-tRNA. ATP + L-Alanine + tRNA(Ala) <=> AMP + Diphosphate + L-Alanyl-tRNA (R03038, EC 6.1.1.7). Catalysed by alanyl-tRNA synthetase: alaS (FMIA91_15320).
- L-Arginine => L-Arginyl-tRNA(Arg). ATP + L-Arginine + tRNA(Arg) <=> AMP + Diphosphate + L-Arginyl-tRNA(Arg) (R03646, EC 6.1.1.19). Catalysed by arginyl-tRNA synthetase: argS (FMIA91_16460).
- L-Asparagine => L-Asparaginyl-tRNA(Asn). ATP + L-Asparagine + tRNA(Asn) <=> AMP + Diphosphate + L-Asparaginyl-tRNA(Asn) (R03648, EC 6.1.1.22). Catalysed by asparaginyl-tRNA synthetase: asnS (FMIA91_12550).
- L-Asparaginyl-tRNA(Asn) => L-Aspartyl-tRNA(Asn). L-Asparaginyl-tRNA(Asn) + L-Glutamate + Orthophosphate + ADP <=> L-Aspartyl-tRNA(Asn) + L-Glutamine + ATP + H2O (R04212, EC 6.3.5.6). Catalysed by aspartyl-tRNA(Asn)/glutamyl-tRNA(Gln) amidotransferase subunit A: gatA (FMIA91_07470); aspartyl-tRNA(Asn)/glutamyl-tRNA(Gln) amidotransferase subunit B: gatB (FMIA91_16490); aspartyl-tRNA(Asn)/glutamyl-tRNA(Gln) amidotransferase subunit C: gatC (FMIA91_05410).
- L-Cysteine => L-Cysteinyl-tRNA(Cys). ATP + L-Cysteine + tRNA(Cys) <=> AMP + Diphosphate + L-Cysteinyl-tRNA(Cys) (R03650, EC 6.1.1.16). Catalysed by cysteinyl-tRNA synthetase: cysS (FMIA91_04580).
- Glutaminyl-tRNA => L-Glutamyl-tRNA(Gln). Glutaminyl-tRNA + L-Glutamate + Orthophosphate + ADP <=> L-Glutamyl-tRNA(Gln) + L-Glutamine + ATP + H2O (R03905, EC 6.3.5.7). Catalysed by aspartyl-tRNA(Asn)/glutamyl-tRNA(Gln) amidotransferase subunit A: gatA; aspartyl-tRNA(Asn)/glutamyl-tRNA(Gln) amidotransferase subunit B: gatB; aspartyl-tRNA(Asn)/glutamyl-tRNA(Gln) amidotransferase subunit C: gatC.
- L-Histidine => L-Histidyl-tRNA(His). ATP + L-Histidine + tRNA(His) <=> AMP + Diphosphate + L-Histidyl-tRNA(His) (R03655, EC 6.1.1.21). Catalysed by histidyl-tRNA synthetase: hisS (FMIA91_11140).
- L-Isoleucine => L-Isoleucyl-tRNA(Ile). ATP + L-Isoleucine + tRNA(Ile) <=> AMP + Diphosphate + L-Isoleucyl-tRNA(Ile) (R03656, EC 6.1.1.5). Catalysed by isoleucyl-tRNA synthetase: ileS (FMIA91_03650).
- L-Leucine => L-Leucyl-tRNA. ATP + L-Leucine + tRNA(Leu) <=> AMP + Diphosphate + L-Leucyl-tRNA (R03657, EC 6.1.1.4). Catalysed by leucyl-tRNA synthetase: leuS (FMIA91_11700).
- L-Lysine => L-Lysyl-tRNA. ATP + L-Lysine + tRNA(Lys) <=> AMP + Diphosphate + L-Lysyl-tRNA (R03658, EC 6.1.1.6). Catalysed by lysyl-tRNA synthetase, class II: lysS (FMIA91_05750).
- L-Methionine => L-Methionyl-tRNA. ATP + L-Methionine + tRNA(Met) <=> AMP + Diphosphate + L-Methionyl-tRNA (R03659, EC 6.1.1.10). Catalysed by methionyl-tRNA synthetase: metG (FMIA91_16080).
- L-Methionyl-tRNA + 10-Formyltetrahydrofolate <=> Tetrahydrofolate + N-Formylmethionyl-tRNA (R03940, EC 2.1.2.9). Catalysed by methionyl-tRNA formyltransferase: fmt (FMIA91_18090).
- L-Phenylalanine => L-Phenylalanyl-tRNA(Phe). ATP + L-Phenylalanine + tRNA(Phe) <=> AMP + Diphosphate + L-Phenylalanyl-tRNA(Phe) (R03660, EC 6.1.1.20). Catalysed by phenylalanyl-tRNA synthetase alpha chain: pheS (FMIA91_10220); phenylalanyl-tRNA synthetase beta chain: pheT (FMIA91_10230).
- L-Proline => L-Prolyl-tRNA(Pro). ATP + L-Proline + tRNA(Pro) <=> AMP + Diphosphate + L-Prolyl-tRNA(Pro) (R03661, EC 6.1.1.15). Catalysed by prolyl-tRNA synthetase: proS (FMIA91_09690).
- L-Serine => L-Seryl-tRNA(Ser). ATP + L-Serine + tRNA(Ser) <=> AMP + Diphosphate + L-Seryl-tRNA(Ser) (R03662, EC 6.1.1.11). Catalysed by seryl-tRNA synthetase: serS (FMIA91_07080).
- L-Threonine => L-Threonyl-tRNA(Thr). ATP + L-Threonine + tRNA(Thr) <=> AMP + Diphosphate + L-Threonyl-tRNA(Thr) (R03663, EC 6.1.1.3). Catalysed by threonyl-tRNA synthetase: thrS (FMIA91_10180).
- L-Tryptophan => L-Tryptophanyl-tRNA(Trp). ATP + L-Tryptophan + tRNA(Trp) <=> AMP + Diphosphate + L-Tryptophanyl-tRNA(Trp) (R03664, EC 6.1.1.2). Catalysed by tryptophanyl-tRNA synthetase: trpS (FMIA91_19000).
- L-Aspartate => L-Aspartyl-tRNA(Asp). tRNA(Asp) + L-Aspartate + ATP <=> L-Aspartyl-tRNA(Asp) + Diphosphate + AMP (R05577, EC 6.1.1.12). Catalysed by aspartyl-tRNA synthetase: aspS (FMIA91_12780).
- L-Glutamate => L-Glutamyl-tRNA(Glu). tRNA(Glu) + L-Glutamate + ATP <=> L-Glutamyl-tRNA(Glu) + Diphosphate + AMP (R05578, EC 6.1.1.17). Catalysed by glutamyl-tRNA synthetase: gltX_1 (FMIA91_04870), gltX_2 (FMIA91_18550).
- L-Serine => L-Seryl-tRNA(Sec). ATP + L-Serine + tRNA(Sec) <=> AMP + Diphosphate + L-Seryl-tRNA(Sec) (R08218, EC 6.1.1.11). Catalysed by seryl-tRNA synthetase: serS.

[Other genes on the map]
- FMIA91_t00430: tRNA-Asn [K14220]
